# RNA biosynthesis > transcriptional regulation > transcription factor (BSD)

Organism: Miscanthus sinensis
Source: MapMan bin assignment (PLAZA 5.0)

Genes assigned to this bin (20):
Misin06G108300, Misin12G260700, Misin18G077800, Misin10G132100, Misin11G262400, MisinT367400, Misin06G274200, Misin05G126100, Misin19G060800, Misin04G377300, Misin16G197600, Misin05G283100, Misin02G082500, MisinT062700, Misin01G094100, Misin08G269000, Misin07G497300, Misin01G500000, Misin17G196900, Misin03G358000

Identifier: 15.5.33
Parent bin: RNA biosynthesis > transcriptional regulation
